A KEGG organism pathway
Organism: Cynara cardunculus var. scolymus (artichoke) (Eukaryotes > Plants > Eudicots > Daisy family)
Genes are placed on KEGG's reference pathway by orthology. The organism may not use every step.

[Reactions]
- L-Serine <=> D-Serine (R00589, EC 5.1.1.18). Catalysed by serine racemase: LOC112527279 (112527279).
- D-Cysteine => Pyruvate. D-Cysteine + H2O <=> Hydrogen sulfide + Ammonia + Pyruvate (R01874, EC 4.4.1.15). Catalysed by D-cysteine desulfhydrase: 112509740, 112524163.
- LL-2,6-Diaminoheptanedioate <=> meso-2,6-Diaminoheptanedioate (R02735, EC 5.1.1.7). Catalysed by diaminopimelate epimerase: LOC112529091 (112529091).
- meso-2,6-Diaminoheptanedioate => L-Lysine. meso-2,6-Diaminoheptanedioate <=> L-Lysine + CO2 (R00451, EC 4.1.1.20). Catalysed by diaminopimelate decarboxylase: 112507140.

The pathway described above: D-Amino acid metabolism - Cynara cardunculus var. scolymus (artichoke)
KEGG pathway ccav00470
Class: Metabolism > Metabolism of other amino acids
